# Peptidoglycan biosynthesis - Pseudotamlana carrageenivorans
KEGG pathway taj00550
Organism: Pseudotamlana carrageenivorans (Prokaryotes > Bacteria > Bacteroidota > Pseudotamlana)
The steps and any description are KEGG's general ones. This genome's genes are matched to them by orthology.
Class: Metabolism > Glycan biosynthesis and metabolism

Peptidoglycan is a macromolecule made of long aminosugar strands cross-linked by short peptides. It forms the cell wall in bacteria surrounding the cytoplasmic membrane. The glycan strands are typically comprised of repeating N-acetylglucosamine (GlcNAc) and N-acetylmuramic acid (MurNAc) disaccharides. Each MurNAc is linked to a peptide of three to five amino acid residues. Disaccharide subunits are first assembled on the cytoplasmic side of the bacterial membrane on a polyisoprenoid anchor (lipid I and II). Polymerization of disaccharide subunits by transglycosylases and cross-linking of glycan strands by transpeptidases occur on the other side of the membrane. Bacterial cell wall biosynthesis inhibitors form a major class of antibiotics.

Reactions:
  UDP-N-acetyl-alpha-D-glucosamine => UDP-N-acetyl-3-(1-carboxyvinyl)-D-glucosamine. Phosphoenolpyruvate + UDP-N-acetyl-alpha-D-glucosamine <=> UDP-N-acetyl-3-(1-carboxyvinyl)-D-glucosamine + Orthophosphate (R00660, EC 2.5.1.7). Catalysed by UDP-N-acetylglucosamine 1-carboxyvinyltransferase: murA (C1A40_13310).
  UDP-N-acetyl-3-(1-carboxyvinyl)-D-glucosamine => UDP-N-acetylmuramate. UDP-N-acetylmuramate + NAD+ <=> UDP-N-acetyl-3-(1-carboxyvinyl)-D-glucosamine + NADH + H+ (R03191, EC 1.3.1.98). Catalysed by UDP-N-acetylmuramate dehydrogenase: C1A40_10160.
  UDP-N-acetylmuramate => UDP-N-acetylmuramoyl-L-alanine. ATP + UDP-N-acetylmuramate + L-Alanine <=> ADP + Orthophosphate + UDP-N-acetylmuramoyl-L-alanine (R03193, EC 6.3.2.8). Catalysed by UDP-N-acetylmuramate--alanine ligase: C1A40_10985.
  UDP-N-acetylmuramoyl-L-alanine => UDP-N-acetylmuramoyl-L-alanyl-D-glutamate. ATP + UDP-N-acetylmuramoyl-L-alanine + D-Glutamate <=> ADP + Orthophosphate + UDP-N-acetylmuramoyl-L-alanyl-D-glutamate (R02783, EC 6.3.2.9). Catalysed by UDP-N-acetylmuramoylalanine--D-glutamate ligase: murD (C1A40_10970).
  UDP-N-acetylmuramoyl-L-alanyl-gamma-D-glutamyl-L-lysine + D-Alanyl-D-alanine => UDPMurNAc(oyl-L-Ala-D-gamma-Glu-L-Lys-D-Ala-D-Ala). ATP + UDP-N-acetylmuramoyl-L-alanyl-gamma-D-glutamyl-L-lysine + D-Alanyl-D-alanine <=> ADP + Orthophosphate + UDPMurNAc(oyl-L-Ala-D-gamma-Glu-L-Lys-D-Ala-D-Ala) (R04573, EC 6.3.2.10). Catalysed by UDP-N-acetylmuramoyl-tripeptide--D-alanyl-D-alanine ligase: C1A40_04110.
  UDPMurNAc(oyl-L-Ala-D-gamma-Glu-L-Lys-D-Ala-D-Ala) + di-trans,poly-cis-Undecaprenyl phosphate => MurAc(oyl-L-Ala-D-gamma-Glu-L-Lys-D-Ala-D-Ala)-diphospho-undecaprenol. UDPMurNAc(oyl-L-Ala-D-gamma-Glu-L-Lys-D-Ala-D-Ala) + di-trans,poly-cis-Undecaprenyl phosphate <=> UMP + MurAc(oyl-L-Ala-D-gamma-Glu-L-Lys-D-Ala-D-Ala)-diphospho-undecaprenol (R05629, EC 2.7.8.13). Catalysed by phospho-N-acetylmuramoyl-pentapeptide-transferase: C1A40_10965.
  MurAc(oyl-L-Ala-D-gamma-Glu-L-Lys-D-Ala-D-Ala)-diphospho-undecaprenol => Undecaprenyl-diphospho-N-acetylmuramoyl-(N-acetylglucosamine)-L-alanyl-gamma-D-glutamyl-L-lysyl-D-alanyl-D-alanine. MurAc(oyl-L-Ala-D-gamma-Glu-L-Lys-D-Ala-D-Ala)-diphospho-undecaprenol + UDP-N-acetyl-alpha-D-glucosamine <=> Undecaprenyl-diphospho-N-acetylmuramoyl-(N-acetylglucosamine)-L-alanyl-gamma-D-glutamyl-L-lysyl-D-alanyl-D-alanine + UDP (R05662, EC 2.4.1.227). Catalysed by UDP-N-acetylglucosamine--N-acetylmuramyl-(pentapeptide) pyrophosphoryl-undecaprenol N-acetylglucosamine transferase: murG (C1A40_10980).
  UDP-N-acetylmuramoyl-L-alanyl-D-glutamate => UDP-N-acetylmuramoyl-L-alanyl-gamma-D-glutamyl-meso-2,6-diaminopimelate. ATP + UDP-N-acetylmuramoyl-L-alanyl-D-glutamate + meso-2,6-Diaminoheptanedioate <=> ADP + Orthophosphate + UDP-N-acetylmuramoyl-L-alanyl-gamma-D-glutamyl-meso-2,6-diaminopimelate (R02788, EC 6.3.2.13). Catalysed by UDP-N-acetylmuramoyl-L-alanyl-D-glutamate--2,6-diaminopimelate ligase: C1A40_10960.
  UDP-N-acetylmuramoyl-L-alanyl-gamma-D-glutamyl-meso-2,6-diaminopimelate + D-Alanyl-D-alanine => UDP-N-acetylmuramoyl-L-alanyl-D-glutamyl-6-carboxy-L-lysyl-D-alanyl-D-alanine. ATP + UDP-N-acetylmuramoyl-L-alanyl-gamma-D-glutamyl-meso-2,6-diaminopimelate + D-Alanyl-D-alanine <=> ADP + Orthophosphate + UDP-N-acetylmuramoyl-L-alanyl-D-glutamyl-6-carboxy-L-lysyl-D-alanyl-D-alanine (R04617, EC 6.3.2.10). Catalysed by UDP-N-acetylmuramoyl-tripeptide--D-alanyl-D-alanine ligase: C1A40_04110.
  UDP-N-acetylmuramoyl-L-alanyl-D-glutamyl-6-carboxy-L-lysyl-D-alanyl-D-alanine + di-trans,poly-cis-Undecaprenyl phosphate => Undecaprenyl-diphospho-N-acetylmuramoyl-L-alanyl-D-glutamyl-meso-2,6-diaminopimeloyl-D-alanyl-D-alanine. UDP-N-acetylmuramoyl-L-alanyl-D-glutamyl-6-carboxy-L-lysyl-D-alanyl-D-alanine + di-trans,poly-cis-Undecaprenyl phosphate <=> UMP + Undecaprenyl-diphospho-N-acetylmuramoyl-L-alanyl-D-glutamyl-meso-2,6-diaminopimeloyl-D-alanyl-D-alanine (R05630, EC 2.7.8.13). Catalysed by phospho-N-acetylmuramoyl-pentapeptide-transferase: C1A40_10965.
  Undecaprenyl-diphospho-N-acetylmuramoyl-L-alanyl-D-glutamyl-meso-2,6-diaminopimeloyl-D-alanyl-D-alanine => Undecaprenyl-diphospho-N-acetylmuramoyl-(N-acetylglucosamine)-L-alanyl-D-glutamyl-meso-2,6-diaminopimeloyl-D-alanyl-D-alanine. Undecaprenyl-diphospho-N-acetylmuramoyl-L-alanyl-D-glutamyl-meso-2,6-diaminopimeloyl-D-alanyl-D-alanine + UDP-N-acetyl-alpha-D-glucosamine <=> Undecaprenyl-diphospho-N-acetylmuramoyl-(N-acetylglucosamine)-L-alanyl-D-glutamyl-meso-2,6-diaminopimeloyl-D-alanyl-D-alanine + UDP (R05032, EC 2.4.1.227). Catalysed by UDP-N-acetylglucosamine--N-acetylmuramyl-(pentapeptide) pyrophosphoryl-undecaprenol N-acetylglucosamine transferase: murG.
  UDP-N-acetyl-3-(1-carboxyvinyl)-D-glucosamine => UDP-N-acetylmuramate. UDP-N-acetylmuramate + NADP+ <=> UDP-N-acetyl-3-(1-carboxyvinyl)-D-glucosamine + NADPH + H+ (R03192, EC 1.3.1.98). Catalysed by UDP-N-acetylmuramate dehydrogenase: C1A40_10160.
  D-Alanine <=> D-Alanyl-D-alanine. ATP + 2 D-Alanine <=> ADP + Orthophosphate + D-Alanyl-D-alanine (R01150, EC 6.3.2.4). Catalysed by D-alanine-D-alanine ligase: C1A40_10260.
  trans,trans-Farnesyl diphosphate => di-trans,poly-cis-Undecaprenyl diphosphate. trans,trans-Farnesyl diphosphate + 8 Isopentenyl diphosphate <=> di-trans,poly-cis-Undecaprenyl diphosphate + 8 Diphosphate (R06447, EC 2.5.1.31). Catalysed by undecaprenyl diphosphate synthase: C1A40_04800.
  di-trans,poly-cis-Undecaprenyl diphosphate => di-trans,poly-cis-Undecaprenyl phosphate. di-trans,poly-cis-Undecaprenyl diphosphate + H2O <=> di-trans,poly-cis-Undecaprenyl phosphate + Orthophosphate (R05627, EC 3.6.1.27). Catalysed by undecaprenyl-diphosphatase: uppP (C1A40_09185); undecaprenyl-diphosphatase: C1A40_17455.

Other genes on the map:
  C1A40_06310: monofunctional biosynthetic peptidoglycan transglycosylase [K03814; EC 2.4.99.28]
  C1A40_04155: penicillin-binding protein [K05366; EC 2.4.99.28, 3.4.16.4]
  C1A40_07135: penicillin-binding protein [K05366; EC 2.4.99.28, 3.4.16.4]
  C1A40_10975: cell division protein FtsW [K03588; EC 2.4.99.28]
  C1A40_09915: rod shape-determining protein RodA [K05837; EC 2.4.99.28]
  mrdA (C1A40_09920): penicillin-binding protein 2 [K05515; EC 3.4.16.4]
  C1A40_10955: penicillin-binding protein [K03587; EC 3.4.16.4]
